A KEGG organism pathway
Organism: Flagellimonas sp. CMM7 (Prokaryotes > Bacteria > Bacteroidota > Flagellimonas)
Projected from a reference pathway through KEGG orthologs, so not all of it need apply to this organism.

Reaction sequence 1
1. Propanoyl-CoA => (S)-Methylmalonyl-CoA. ATP + Propanoyl-CoA + HCO3- <=> ADP + Orthophosphate + (S)-Methylmalonyl-CoA (R01859, EC 6.4.1.3). Catalysed by propionyl-CoA carboxylase beta subunit: LV704_15170.
2. (S)-Methylmalonyl-CoA <=> (R)-Methylmalonyl-CoA. (R)-Methylmalonyl-CoA <=> (S)-Methylmalonyl-CoA (R02765, EC 5.1.99.1). Catalysed by methylmalonyl-CoA/ethylmalonyl-CoA epimerase: mce (LV704_08985).
3. (R)-Methylmalonyl-CoA <=> Succinyl-CoA (R00833, EC 5.4.99.2). Catalysed by methylmalonyl-CoA mutase: scpA (LV704_15140), LV704_15145.

Further reactions
* Propanoyl-CoA <=> Propenoyl-CoA. Propanoyl-CoA + Oxygen <=> Propenoyl-CoA + Hydrogen peroxide (R12356, EC 1.3.3.6). Catalysed by acyl-CoA oxidase: LV704_04970.
* (Z)-But-2-ene-1,2,3-tricarboxylate <=> (2S,3R)-3-Hydroxybutane-1,2,3-tricarboxylate. (2S,3R)-3-Hydroxybutane-1,2,3-tricarboxylate <=> (Z)-But-2-ene-1,2,3-tricarboxylate + H2O (R04425, EC 4.2.1.99). Catalysed by aconitate hydratase A / 2-methylisocitrate dehydratase: LV704_02695.
* Propanoyl-CoA <=> Propionyladenylate. Propionyladenylate + CoA <=> AMP + Propanoyl-CoA (R00926, EC 6.2.1.1). Catalysed by acetyl-CoA synthetase: acs (LV704_19530).
* Propionyladenylate <=> Propanoate. ATP + Propanoate <=> Diphosphate + Propionyladenylate (R01354, EC 6.2.1.1). Catalysed by acetyl-CoA synthetase: acs.
* Thiamin diphosphate + 2-Oxobutanoate => 2-(alpha-Hydroxypropyl)thiamine diphosphate. 2-Oxobutanoate + Thiamin diphosphate <=> 2-(alpha-Hydroxypropyl)thiamine diphosphate + CO2 (R10996, EC 1.2.4.4). Catalysed by 2-oxoisovalerate dehydrogenase E1 component: LV704_17635.
* 2-(alpha-Hydroxypropyl)thiamine diphosphate + Enzyme N6-(lipoyl)lysine <=> Enzyme N6-(S-propyldihydrolipoyl)lysine + Thiamin diphosphate (R10997, EC 1.2.4.4). Catalysed by 2-oxoisovalerate dehydrogenase E1 component: LV704_17635.
* Enzyme N6-(dihydrolipoyl)lysine => Enzyme N6-(lipoyl)lysine. Enzyme N6-(dihydrolipoyl)lysine + NAD+ <=> Enzyme N6-(lipoyl)lysine + NADH + H+ (R07618, EC 1.8.1.4). Catalysed by dihydrolipoyl dehydrogenase: lpdA (LV704_01435), lpdA (LV704_17030).
* Acetyl-CoA => Malonyl-CoA. ATP + Acetyl-CoA + HCO3- <=> ADP + Orthophosphate + Malonyl-CoA (R00742, EC 6.4.1.2). Catalysed by acetyl-CoA carboxylase, biotin carboxylase subunit: accC (LV704_09205); acetyl-CoA carboxylase carboxyl transferase subunit alpha: LV704_01860; acetyl-CoA carboxylase carboxyl transferase subunit beta: accD (LV704_03760); acetyl-CoA carboxylase biotin carboxyl carrier protein: accB (LV704_09200).
* Succinate <=> Succinyl-CoA. ATP + Succinate + CoA <=> ADP + Orthophosphate + Succinyl-CoA (R00405, EC 6.2.1.5). Catalysed by succinyl-CoA synthetase alpha subunit: sucD (LV704_18670); succinyl-CoA synthetase beta subunit: sucC (LV704_14580).
* (S)-Lactaldehyde <=> Methylglyoxal. (S)-Lactaldehyde + NADP+ <=> Methylglyoxal + NADPH + H+ (R02260, EC 1.1.1.283). Catalysed by methylglyoxal/glyoxal reductase: LV704_03500, LV704_08370.

The pathway described above: Propanoate metabolism - Flagellimonas sp. CMM7
KEGG pathway flb00640
Class: Metabolism > Carbohydrate metabolism
